EMBL GEMs Moellerella wisconsensis ATCC 35017: Glycerophospholipid metabolism (part 2 of 2)
Organism: Moellerella wisconsensis ATCC 35017
216 reactions and 21 genes.
The model file names no subsystems; reactions are grouped by the subsystem or pathway that their identifiers have in BiGG, VMH, KEGG or MetaCyc, so a group may be only a fragment of its pathway.

reaction | equation | compartment | EC | gene rule | PMID
LPLIPAL2E120: Lysophospholipase L2 (2-acylglycerophosphoethanolamine, n-C12:0) | 2-Acyl-sn-glycero-3-phosphoethanolamine (n-C12:0) + H2O → Dodecanoate (n-C12:0) + Sn-Glycero-3-phosphoethanolamine + H+ | cytosol | - | WP_053907123.1 | -
GPDDA2: Glycerophosphodiester phosphodiesterase (Glycerophosphoethanolamine) | Sn-Glycero-3-phosphoethanolamine + H2O → Ethanolamine + Glycerol 3-phosphate + H+ | cytosol | 3.1.4.46 | WP_053907012.1 or WP_053909123.1 | -
LPLIPAL2E140: Lysophospholipase L2 (2-acylglycerophosphoethanolamine, n-C14:0) | 2-Acyl-sn-glycero-3-phosphoethanolamine (n-C14:0) + H2O → Sn-Glycero-3-phosphoethanolamine + H+ + Tetradecanoate (n-C14:0) | cytosol | - | WP_053907123.1 | -
LPLIPAL2E141: Lysophospholipase L2 (2-acylglycerophosphoethanolamine, n-C14:1) | 2-Acyl-sn-glycero-3-phosphoethanolamine (n-C14:1) + H2O → Sn-Glycero-3-phosphoethanolamine + H+ + Tetradecenoate (n-C14:1) | cytosol | - | WP_053907123.1 | -
LPLIPAL2E160: Lysophospholipase L2 (2-acylglycerophosphoethanolamine, n-C16:0) | 2-Acyl-sn-glycero-3-phosphoethanolamine (n-C16:0) + H2O → Sn-Glycero-3-phosphoethanolamine + H+ + Hexadecanoate (n-C16:0) | cytosol | 3.1.1.5 | WP_053907123.1 | -
LPLIPAL2E161: Lysophospholipase L2 (2-acylglycerophosphoethanolamine, n-C16:1) | 2-Acyl-sn-glycero-3-phosphoethanolamine (n-C16:1) + H2O → Sn-Glycero-3-phosphoethanolamine + H+ + Hexadecenoate (n-C16:1) | cytosol | - | WP_053907123.1 | -
LPLIPAL2E180: Lysophospholipase L2 (2-acylglycerophosphoethanolamine, n-C18:0) | 2-Acyl-sn-glycero-3-phosphoethanolamine (n-C18:0) + H2O → Sn-Glycero-3-phosphoethanolamine + H+ + Octadecanoate (n-C18:0) | cytosol | 3.1.1.5 | WP_053907123.1 | -
LPLIPAL2E181: Lysophospholipase L2 (2-acylglycerophosphoethanolamine, n-C18:1) | 2-Acyl-sn-glycero-3-phosphoethanolamine (n-C18:1) + H2O → Sn-Glycero-3-phosphoethanolamine + H+ + Octadecenoate (n-C18:1) | cytosol | - | WP_053907123.1 | -
LPLIPAL2G120: Lysophospholipase L2 (2-acylglycerophosphoglycerol, n-C12:0) | 2-Acyl-sn-glycero-3-phosphoglycerol (n-C12:0) + H2O → Dodecanoate (n-C12:0) + Glycerophosphoglycerol + H+ | cytosol | - | WP_053907123.1 | -
GPDDA4: Glycerophosphodiester phosphodiesterase (Glycerophosphoglycerol) | Glycerophosphoglycerol + H2O → Glycerol + Glycerol 3-phosphate + H+ | cytosol | 3.1.4.46 | WP_053907012.1 or WP_053909123.1 | -
LPLIPAL2G140: Lysophospholipase L2 (2-acylglycerophosphoglycerol, n-C14:0) | 2-Acyl-sn-glycero-3-phosphoglycerol (n-C14:0) + H2O → Glycerophosphoglycerol + H+ + Tetradecanoate (n-C14:0) | cytosol | - | WP_053907123.1 | -
LPLIPAL2G141: Lysophospholipase L2 (2-acylglycerophosphoglycerol, n-C14:1) | 2-Acyl-sn-glycero-3-phosphoglycerol (n-C14:1) + H2O → Glycerophosphoglycerol + H+ + Tetradecenoate (n-C14:1) | cytosol | - | WP_053907123.1 | -
LPLIPAL2G160: Lysophospholipase L2 (2-acylglycerophosphoglycerol, n-C16:0) | 2-Acyl-sn-glycero-3-phosphoglycerol (n-C16:0) + H2O → Glycerophosphoglycerol + H+ + Hexadecanoate (n-C16:0) | cytosol | - | WP_053907123.1 | -
LPLIPAL2G161: Lysophospholipase L2 (2-acylglycerophosphoglycerol, n-C16:1) | 2-Acyl-sn-glycero-3-phosphoglycerol (n-C16:1) + H2O → Glycerophosphoglycerol + H+ + Hexadecenoate (n-C16:1) | cytosol | - | WP_053907123.1 | -
LPLIPAL2G180: Lysophospholipase L2 (2-acylglycerophosphoglycerol, n-C18:0) | 2-Acyl-sn-glycero-3-phosphoglycerol (n-C18:0) + H2O → Glycerophosphoglycerol + H+ + Octadecanoate (n-C18:0) | cytosol | - | WP_053907123.1 | -
LPLIPAL2G181: Lysophospholipase L2 (2-acylglycerophosphoglycerol, n-C18:1) | 2-Acyl-sn-glycero-3-phosphoglycerol (n-C18:1) + H2O → Glycerophosphoglycerol + H+ + Octadecenoate (n-C18:1) | cytosol | - | WP_053907123.1 | -
PGPP120pp: Phosphatidylglycerol phosphate phosphatase (periplasm, n-C14:0) | H2O + Phosphatidylglycerophosphate (didodecanoyl, n-C12:0) → Phosphatidylglycerol (didodecanoyl, n-C12:0) + Phosphate | periplasm | 3.1.3.27 | WP_053907660.1 or WP_053908298.1 | -
CLPNS120pp: Cardiolipin synthase (periplasmic, n-C12:0) | 2 Phosphatidylglycerol (didodecanoyl, n-C12:0) ⇌ Cardiolipin (tetradodecanoyl, n-C12:0) + Glycerol | periplasm | - | cls [WP_053908275_1] | -
CLPNH120pp: Cardiolipin hydrolase (periplasm, n-C12:0) | Cardiolipin (tetradodecanoyl, n-C12:0) + H2O → H+ + 1,2-didodecanoyl-sn-glycerol 3-phosphate + Phosphatidylglycerol (didodecanoyl, n-C12:0) | periplasm | - | - | -
PLIPA1A120pp: Phospholipase A1 (phosphatidate, n-C12:0) (periplasm) | H2O + 1,2-didodecanoyl-sn-glycerol 3-phosphate → 2-dodecanoyl-sn-glycerol 3-phosphate + Dodecanoate (n-C12:0) | periplasm | 3.1.1.32 | WP_053907125.1 | -
PLIPA2A120pp: Phospholipase A2 (phosphatidate, n-C12:0) (periplasm) | H2O + 1,2-didodecanoyl-sn-glycerol 3-phosphate → 1-dodecanoyl-sn-glycerol 3-phosphate + Dodecanoate (n-C12:0) + H+ | periplasm | 3.1.1.4 | WP_053907125.1 | -
LPLIPAL1A120pp: Lysophospholipase L1 (2-acylglycerophosphotidate, n-C12:0) (periplasm) | 1-dodecanoyl-sn-glycerol 3-phosphate + H2O → Dodecanoate (n-C12:0) + Glycerol 3-phosphate + H+ | periplasm | 3.1.1.5 | WP_082120812.1 | -
PLIPA1G120pp: Phospholipase A1 (phosphatidylglycerol, n-C12:0) (periplasm) | H2O + Phosphatidylglycerol (didodecanoyl, n-C12:0) → 2-Acyl-sn-glycero-3-phosphoglycerol (n-C12:0) + Dodecanoate (n-C12:0) + H+ | periplasm | - | WP_053907125.1 | -
PLIPA2G120pp: Phospholipase A2 (phosphatidylglycerol, n-C12:0) (periplasm) | H2O + Phosphatidylglycerol (didodecanoyl, n-C12:0) → 1-Acyl-sn-glycero-3-phosphoglycerol (n-C12:0) + Dodecanoate (n-C12:0) + H+ | periplasm | - | WP_053907125.1 | -
LPLIPAL1G120pp: Lysophospholipase L1 (2-acylglycerophosphoglycerol, n-C12:0) (periplasm) | 1-Acyl-sn-glycero-3-phosphoglycerol (n-C12:0) + H2O → Dodecanoate (n-C12:0) + Glycerophosphoglycerol + H+ | periplasm | - | WP_082120812.1 | -
GPDDA4pp: Glycerophosphodiester phosphodiesterase (Glycerophosphoglycerol) | Glycerophosphoglycerol + H2O → Glycerol + Glycerol 3-phosphate + H+ | periplasm | 3.1.4.46 | WP_053907012.1 | -
CLPNS140pp: Cardiolipin synthase (periplasmic, n-C14:0) | 2 Phosphatidylglycerol (ditetradecanoyl, n-C14:0) ⇌ Cardiolipin (tetratetradecanoyl, n-C14:0) + Glycerol | periplasm | - | cls [WP_053908275_1] | -
CLPNH140pp: Cardiolipin hydrolase (periplasm, n-C14:0) | Cardiolipin (tetratetradecanoyl, n-C14:0) + H2O → H+ + 1,2-ditetradecanoyl-sn-glycerol 3-phosphate + Phosphatidylglycerol (ditetradecanoyl, n-C14:0) | periplasm | - | - | -
PLIPA1A140pp: Phospholipase A1 (phosphatidate, n-C14:0) (periplasm) | H2O + 1,2-ditetradecanoyl-sn-glycerol 3-phosphate → 2-tetradecanoyl-sn-glycerol 3-phosphate + Tetradecanoate (n-C14:0) | periplasm | 3.1.1.32 | WP_053907125.1 | -
PLIPA2A140pp: Phospholipase A2 (phosphatidate, n-C14:0) (periplasm) | H2O + 1,2-ditetradecanoyl-sn-glycerol 3-phosphate → 1-tetradecanoyl-sn-glycerol 3-phosphate + H+ + Tetradecanoate (n-C14:0) | periplasm | 3.1.1.4 | WP_053907125.1 | -
LPLIPAL1A140pp: Lysophospholipase L1 (2-acylglycerophosphotidate, n-C14:0) (periplasm) | 1-tetradecanoyl-sn-glycerol 3-phosphate + H2O → Glycerol 3-phosphate + H+ + Tetradecanoate (n-C14:0) | periplasm | 3.1.1.5 | WP_082120812.1 | -
PLIPA1G140pp: Phospholipase A1 (phosphatidylglycerol, n-C14:0) (periplasm) | H2O + Phosphatidylglycerol (ditetradecanoyl, n-C14:0) → 2-Acyl-sn-glycero-3-phosphoglycerol (n-C14:0) + H+ + Tetradecanoate (n-C14:0) | periplasm | - | WP_053907125.1 | -
PLIPA2G140pp: Phospholipase A2 (phosphatidylglycerol, n-C14:0) (periplasm) | H2O + Phosphatidylglycerol (ditetradecanoyl, n-C14:0) → 1-Acyl-sn-glycero-3-phosphoglycerol (n-C14:0) + H+ + Tetradecanoate (n-C14:0) | periplasm | - | WP_053907125.1 | -
LPLIPAL1G140pp: Lysophospholipase L1 (2-acylglycerophosphoglycerol, n-C14:0) (periplasm) | 1-Acyl-sn-glycero-3-phosphoglycerol (n-C14:0) + H2O → Glycerophosphoglycerol + H+ + Tetradecanoate (n-C14:0) | periplasm | - | WP_082120812.1 | -
CLPNS141pp: Cardiolipin synthase (periplasmic, n-C14:1) | 2 Phosphatidylglycerol (ditetradec-7-enoyl, n-C14:1) ⇌ Cardiolipin (tetratetradec-7-enoyl, n-C14:1) + Glycerol | periplasm | - | cls [WP_053908275_1] | -
CLPNH141pp: Cardiolipin hydrolase (periplasm, n-C14:1) | Cardiolipin (tetratetradec-7-enoyl, n-C14:1) + H2O → H+ + 1,2-ditetradec-7-enoyl-sn-glycerol 3-phosphate + Phosphatidylglycerol (ditetradec-7-enoyl, n-C14:1) | periplasm | - | - | -
PLIPA1A141pp: Phospholipase A1 (phosphatidate, n-C14:1) (periplasm) | H2O + 1,2-ditetradec-7-enoyl-sn-glycerol 3-phosphate → 2-tetradec-7-enoyl-sn-glycerol 3-phosphate + Tetradecenoate (n-C14:1) | periplasm | 3.1.1.32 | WP_053907125.1 | -
PLIPA2A141pp: Phospholipase A2 (phosphatidate, n-C14:1) (periplasm) | H2O + 1,2-ditetradec-7-enoyl-sn-glycerol 3-phosphate → 1-tetradec-7-enoyl-sn-glycerol 3-phosphate + H+ + Tetradecenoate (n-C14:1) | periplasm | 3.1.1.4 | WP_053907125.1 | -
LPLIPAL1A141pp: Lysophospholipase L1 (2-acylglycerophosphotidate, n-C14:1) (periplasm) | 1-tetradec-7-enoyl-sn-glycerol 3-phosphate + H2O → Glycerol 3-phosphate + H+ + Tetradecenoate (n-C14:1) | periplasm | 3.1.1.5 | WP_082120812.1 | -
PLIPA1G141pp: Phospholipase A1 (phosphatidylglycerol, n-C14:1) (periplasm) | H2O + Phosphatidylglycerol (ditetradec-7-enoyl, n-C14:1) → 2-Acyl-sn-glycero-3-phosphoglycerol (n-C14:1) + H+ + Tetradecenoate (n-C14:1) | periplasm | - | WP_053907125.1 | -
PLIPA2G141pp: Phospholipase A2 (phosphatidylglycerol, n-C14:1) (periplasm) | H2O + Phosphatidylglycerol (ditetradec-7-enoyl, n-C14:1) → 1-Acyl-sn-glycero-3-phosphoglycerol (n-C14:1) + H+ + Tetradecenoate (n-C14:1) | periplasm | - | WP_053907125.1 | -
LPLIPAL1G141pp: Lysophospholipase L1 (2-acylglycerophosphoglycerol, n-C14:1) (periplasm) | 1-Acyl-sn-glycero-3-phosphoglycerol (n-C14:1) + H2O → Glycerophosphoglycerol + H+ + Tetradecenoate (n-C14:1) | periplasm | - | WP_082120812.1 | -
CLPNS160pp: Cardiolipin synthase (periplasmic, n-C16:0) | 2 Phosphatidylglycerol (dihexadecanoyl, n-C16:0) ⇌ Cardiolipin (tetrahexadecanoyl, n-C16:0) + Glycerol | periplasm | - | cls [WP_053908275_1] | -
CLPNH160pp: Cardiolipin hydrolase (periplasm, n-C16:0) | Cardiolipin (tetrahexadecanoyl, n-C16:0) + H2O → H+ + 1,2-dihexadecanoyl-sn-glycerol 3-phosphate + Phosphatidylglycerol (dihexadecanoyl, n-C16:0) | periplasm | - | - | -
PLIPA1A160pp: Phospholipase A1 (phosphatidate, n-C16:0) (periplasm) | H2O + 1,2-dihexadecanoyl-sn-glycerol 3-phosphate → 2-hexadecanoyl-sn-glycerol 3-phosphate + Hexadecanoate (n-C16:0) | periplasm | 3.1.1.32 | WP_053907125.1 | -
PLIPA2A160pp: Phospholipase A2 (phosphatidate, n-C16:0) (periplasm) | H2O + 1,2-dihexadecanoyl-sn-glycerol 3-phosphate → 1-hexadecanoyl-sn-glycerol 3-phosphate + H+ + Hexadecanoate (n-C16:0) | periplasm | 3.1.1.4 | WP_053907125.1 | -
LPLIPAL1A160pp: Lysophospholipase L1 (2-acylglycerophosphotidate, n-C16:0) (periplasm) | 1-hexadecanoyl-sn-glycerol 3-phosphate + H2O → Glycerol 3-phosphate + H+ + Hexadecanoate (n-C16:0) | periplasm | 3.1.1.5 | WP_082120812.1 | -
PLIPA1G160pp: Phospholipase A1 (phosphatidylglycerol, n-C16:0) (periplasm) | H2O + Phosphatidylglycerol (dihexadecanoyl, n-C16:0) → 2-Acyl-sn-glycero-3-phosphoglycerol (n-C16:0) + H+ + Hexadecanoate (n-C16:0) | periplasm | - | WP_053907125.1 | -
PLIPA2G160pp: Phospholipase A2 (phosphatidylglycerol, n-C16:0) (periplasm) | H2O + Phosphatidylglycerol (dihexadecanoyl, n-C16:0) → 1-Acyl-sn-glycero-3-phosphoglycerol (n-C16:0) + H+ + Hexadecanoate (n-C16:0) | periplasm | - | WP_053907125.1 | -
LPLIPAL1G160pp: Lysophospholipase L1 (2-acylglycerophosphoglycerol, n-C16:0) (periplasm) | 1-Acyl-sn-glycero-3-phosphoglycerol (n-C16:0) + H2O → Glycerophosphoglycerol + H+ + Hexadecanoate (n-C16:0) | periplasm | - | WP_082120812.1 | -
CLPNS161pp: Cardiolipin synthase (periplasmic, n-C16:1) | 2 Phosphatidylglycerol (dihexadec-9-enoyl, n-C16:1) ⇌ Cardiolipin (tetrahexadec-9-enoyl, n-C16:1) + Glycerol | periplasm | - | cls [WP_053908275_1] | -
CLPNH161pp: Cardiolipin hydrolase (periplasm, n-C16:1) | Cardiolipin (tetrahexadec-9-enoyl, n-C16:1) + H2O → H+ + 1,2-dihexadec-9-enoyl-sn-glycerol 3-phosphate + Phosphatidylglycerol (dihexadec-9-enoyl, n-C16:1) | periplasm | - | - | -
PAPA161pp: Phosphatidate phosphatase (periplasmic, n-C16:1) | H2O + 1,2-dihexadec-9-enoyl-sn-glycerol 3-phosphate → 1,2-Diacyl-sn-glycerol (dihexadec-9-enoyl, n-C16:1) + Phosphate | periplasm | - | WP_053908298.1 | -
PLIPA1A161pp: Phospholipase A1 (phosphatidate, n-C16:1) (periplasm) | H2O + 1,2-dihexadec-9-enoyl-sn-glycerol 3-phosphate → 2-hexadec-9-enoyl-sn-glycerol 3-phosphate + Hexadecenoate (n-C16:1) | periplasm | - | WP_053907125.1 | -
PLIPA2A161pp: Phospholipase A2 (phosphatidate, n-C16:1) (periplasm) | H2O + 1,2-dihexadec-9-enoyl-sn-glycerol 3-phosphate → 1-hexadec-9-enoyl-sn-glycerol 3-phosphate + H+ + Hexadecenoate (n-C16:1) | periplasm | - | WP_053907125.1 | -
LPLIPAL1A161pp: Lysophospholipase L1 (2-acylglycerophosphotidate, n-C16:1) (periplasm) | 1-hexadec-9-enoyl-sn-glycerol 3-phosphate + H2O → Glycerol 3-phosphate + H+ + Hexadecenoate (n-C16:1) | periplasm | - | WP_082120812.1 | -
PLIPA1G161pp: Phospholipase A1 (phosphatidylglycerol, n-C16:1) (periplasm) | H2O + Phosphatidylglycerol (dihexadec-9-enoyl, n-C16:1) → 2-Acyl-sn-glycero-3-phosphoglycerol (n-C16:1) + H+ + Hexadecenoate (n-C16:1) | periplasm | - | WP_053907125.1 | -
PLIPA2G161pp: Phospholipase A2 (phosphatidylglycerol, n-C16:1) (periplasm) | H2O + Phosphatidylglycerol (dihexadec-9-enoyl, n-C16:1) → 1-Acyl-sn-glycero-3-phosphoglycerol (n-C16:1) + H+ + Hexadecenoate (n-C16:1) | periplasm | - | WP_053907125.1 | -
LPLIPAL1G161pp: Lysophospholipase L1 (2-acylglycerophosphoglycerol, n-C16:1) (periplasm) | 1-Acyl-sn-glycero-3-phosphoglycerol (n-C16:1) + H2O → Glycerophosphoglycerol + H+ + Hexadecenoate (n-C16:1) | periplasm | - | WP_082120812.1 | -
CLPNS180pp: Cardiolipin synthase (periplasmic, n-C18:0) | 2 Phosphatidylglycerol (dioctadecanoyl, n-C18:0) ⇌ Cardiolipin (tetraoctadecanoyl, n-C18:0) + Glycerol | periplasm | - | cls [WP_053908275_1] | -
CLPNH180pp: Cardiolipin hydrolase (periplasm, n-C18:0) | Cardiolipin (tetraoctadecanoyl, n-C18:0) + H2O → H+ + 1,2-dioctadecanoyl-sn-glycerol 3-phosphate + Phosphatidylglycerol (dioctadecanoyl, n-C18:0) | periplasm | - | - | -
PLIPA1A180pp: Phospholipase A1 (phosphatidate, n-C18:0) (periplasm) | H2O + 1,2-dioctadecanoyl-sn-glycerol 3-phosphate → 2-octadecanoyl-sn-glycerol 3-phosphate + Octadecanoate (n-C18:0) | periplasm | 3.1.1.32 | WP_053907125.1 | -
PLIPA2A180pp: Phospholipase A2 (phosphatidate, n-C18:0) (periplasm) | H2O + 1,2-dioctadecanoyl-sn-glycerol 3-phosphate → 1-octadecanoyl-sn-glycerol 3-phosphate + H+ + Octadecanoate (n-C18:0) | periplasm | 3.1.1.4 | WP_053907125.1 | -
LPLIPAL1A180pp: Lysophospholipase L1 (2-acylglycerophosphotidate, n-C18:0) (periplasm) | 1-octadecanoyl-sn-glycerol 3-phosphate + H2O → Glycerol 3-phosphate + H+ + Octadecanoate (n-C18:0) | periplasm | 3.1.1.5 | WP_082120812.1 | -
PLIPA1G180pp: Phospholipase A1 (phosphatidylglycerol, n-C18:0) (periplasm) | H2O + Phosphatidylglycerol (dioctadecanoyl, n-C18:0) → 2-Acyl-sn-glycero-3-phosphoglycerol (n-C18:0) + H+ + Octadecanoate (n-C18:0) | periplasm | - | WP_053907125.1 | -
PLIPA2G180pp: Phospholipase A2 (phosphatidylglycerol, n-C18:0) (periplasm) | H2O + Phosphatidylglycerol (dioctadecanoyl, n-C18:0) → 1-Acyl-sn-glycero-3-phosphoglycerol (n-C18:0) + H+ + Octadecanoate (n-C18:0) | periplasm | - | WP_053907125.1 | -
LPLIPAL1G180pp: Lysophospholipase L1 (2-acylglycerophosphoglycerol, n-C18:0) (periplasm) | 1-Acyl-sn-glycero-3-phosphoglycerol (n-C18:0) + H2O → Glycerophosphoglycerol + H+ + Octadecanoate (n-C18:0) | periplasm | - | WP_082120812.1 | -
CLPNS181pp: Cardiolipin synthase (periplasmic, n-C18:1) | 2 Phosphatidylglycerol (dioctadec-11-enoyl, n-C18:1) ⇌ Cardiolipin (tetraoctadec-11-enoyl, n-C18:1) + Glycerol | periplasm | - | cls [WP_053908275_1] | -
CLPNH181pp: Cardiolipin hydrolase (periplasm, n-C18:1) | Cardiolipin (tetraoctadec-11-enoyl, n-C18:1) + H2O → H+ + 1,2-dioctadec-11-enoyl-sn-glycerol 3-phosphate + Phosphatidylglycerol (dioctadec-11-enoyl, n-C18:1) | periplasm | - | - | -
PAPA181pp: Phosphatidate phosphatase (periplasmic, n-C18:1) | H2O + 1,2-dioctadec-11-enoyl-sn-glycerol 3-phosphate → 1,2-Diacyl-sn-glycerol (dioctadec-11-enoyl, n-C18:1) + Phosphate | periplasm | - | WP_053908298.1 | -
PLIPA1A181pp: Phospholipase A1 (phosphatidate, n-C18:1) (periplasm) | H2O + 1,2-dioctadec-11-enoyl-sn-glycerol 3-phosphate → 2-octadec-11-enoyl-sn-glycerol 3-phosphate + Octadecenoate (n-C18:1) | periplasm | - | WP_053907125.1 | -
PLIPA2A181pp: Phospholipase A2 (phosphatidate, n-C18:1) (periplasm) | H2O + 1,2-dioctadec-11-enoyl-sn-glycerol 3-phosphate → 1-octadec-11-enoyl-sn-glycerol 3-phosphate + H+ + Octadecenoate (n-C18:1) | periplasm | - | WP_053907125.1 | -
LPLIPAL1A181pp: Lysophospholipase L1 (2-acylglycerophosphotidate, n-C18:1) (periplasm) | 1-octadec-11-enoyl-sn-glycerol 3-phosphate + H2O → Glycerol 3-phosphate + H+ + Octadecenoate (n-C18:1) | periplasm | - | WP_082120812.1 | -
PLIPA1G181pp: Phospholipase A1 (phosphatidylglycerol, n-C18:1) (periplasm) | H2O + Phosphatidylglycerol (dioctadec-11-enoyl, n-C18:1) → 2-Acyl-sn-glycero-3-phosphoglycerol (n-C18:1) + H+ + Octadecenoate (n-C18:1) | periplasm | - | WP_053907125.1 | -
PLIPA2G181pp: Phospholipase A2 (phosphatidylglycerol, n-C18:1) (periplasm) | H2O + Phosphatidylglycerol (dioctadec-11-enoyl, n-C18:1) → 1-Acyl-sn-glycero-3-phosphoglycerol (n-C18:1) + H+ + Octadecenoate (n-C18:1) | periplasm | - | WP_053907125.1 | -
LPLIPAL1G181pp: Lysophospholipase L1 (2-acylglycerophosphoglycerol, n-C18:1) (periplasm) | 1-Acyl-sn-glycero-3-phosphoglycerol (n-C18:1) + H2O → Glycerophosphoglycerol + H+ + Octadecenoate (n-C18:1) | periplasm | - | WP_082120812.1 | -
PGPP140pp: Phosphatidylglycerol phosphate phosphatase (periplasm, n-C14:0) | H2O + Phosphatidylglycerophosphate (ditetradecanoyl, n-C14:0) → Phosphatidylglycerol (ditetradecanoyl, n-C14:0) + Phosphate | periplasm | - | WP_053907660.1 or WP_053908298.1 | -
PGPP141pp: Phosphatidylglycerol phosphate phosphatase (periplasm, n-C14:1) | H2O + Phosphatidylglycerophosphate (ditetradec-7-enoyl, n-C14:1) → Phosphatidylglycerol (ditetradec-7-enoyl, n-C14:1) + Phosphate | periplasm | - | WP_053907660.1 or WP_053908298.1 | -
PGPP160pp: Phosphatidylglycerol phosphate phosphatase (periplasm, n-C16:0) | H2O + Phosphatidylglycerophosphate (dihexadecanoyl, n-C16:0) → Phosphatidylglycerol (dihexadecanoyl, n-C16:0) + Phosphate | periplasm | 3.1.3.27 | WP_053907660.1 or WP_053908298.1 | -
PGPP161pp: Phosphatidylglycerol phosphate phosphatase (periplasm, n-C16:1) | H2O + Phosphatidylglycerophosphate (dihexadec-9-enoyl, n-C16:1) → Phosphatidylglycerol (dihexadec-9-enoyl, n-C16:1) + Phosphate | periplasm | 3.1.3.27 | WP_053907660.1 or WP_053908298.1 | -
PGPP180pp: Phosphatidylglycerol phosphate phosphatase (periplasm, n-C18:0) | H2O + Phosphatidylglycerophosphate (dioctadecanoyl, n-C18:0) → Phosphatidylglycerol (dioctadecanoyl, n-C18:0) + Phosphate | periplasm | 3.1.3.27 | WP_053907660.1 or WP_053908298.1 | -
PGPP181pp: Phosphatidylglycerol phosphate phosphatase (periplasm, n-C18:1) | H2O + Phosphatidylglycerophosphate (dioctadec-11-enoyl, n-C18:1) → Phosphatidylglycerol (dioctadec-11-enoyl, n-C18:1) + Phosphate | periplasm | 3.1.3.27 | WP_053907660.1 or WP_053908298.1 | -
PLIPA1E120pp: Phospholipase A1 (phosphatidylethanolamine, n-C12:0) (periplasm) | H2O + Phosphatidylethanolamine (didodecanoyl, n-C12:0) → 2-Acyl-sn-glycero-3-phosphoethanolamine (n-C12:0) + Dodecanoate (n-C12:0) + H+ | periplasm | - | WP_053907125.1 | -
PLIPA1E140pp: Phospholipase A1 (phosphatidylethanolamine, n-C14:0) (periplasm) | H2O + Phosphatidylethanolamine (ditetradecanoyl, n-C14:0) → 2-Acyl-sn-glycero-3-phosphoethanolamine (n-C14:0) + H+ + Tetradecanoate (n-C14:0) | periplasm | - | WP_053907125.1 | -
PLIPA1E141pp: Phospholipase A1 (phosphatidylethanolamine, n-C14:1) (periplasm) | H2O + Phosphatidylethanolamine (ditetradec-7-enoyl, n-C14:1) → 2-Acyl-sn-glycero-3-phosphoethanolamine (n-C14:1) + H+ + Tetradecenoate (n-C14:1) | periplasm | - | WP_053907125.1 | -
PLIPA1E160pp: Phospholipase A1 (phosphatidylethanolamine, n-C16:0) (periplasm) | H2O + Phosphatidylethanolamine (dihexadecanoyl, n-C16:0) → 2-Acyl-sn-glycero-3-phosphoethanolamine (n-C16:0) + H+ + Hexadecanoate (n-C16:0) | periplasm | 3.1.1.32 | WP_053907125.1 | -
PLIPA1E161pp: Phospholipase A1 (phosphatidylethanolamine, n-C16:1) (periplasm) | H2O + Phosphatidylethanolamine (dihexadec-9enoyl, n-C16:1) → 2-Acyl-sn-glycero-3-phosphoethanolamine (n-C16:1) + H+ + Hexadecenoate (n-C16:1) | periplasm | - | WP_053907125.1 | -
PLIPA1E180pp: Phospholipase A1 (phosphatidylethanolamine, n-C18:0) (periplasm) | H2O + Phosphatidylethanolamine (dioctadecanoyl, n-C18:0) → 2-Acyl-sn-glycero-3-phosphoethanolamine (n-C18:0) + H+ + Octadecanoate (n-C18:0) | periplasm | 3.1.1.32 | WP_053907125.1 | -
PLIPA1E181pp: Phospholipase A1 (phosphatidylethanolamine, n-C18:1) (periplasm) | H2O + Phosphatidylethanolamine (dioctadec-11-enoyl, n-C18:1) → 2-Acyl-sn-glycero-3-phosphoethanolamine (n-C18:1) + H+ + Octadecenoate (n-C18:1) | periplasm | - | WP_053907125.1 | -
PLIPA2E120pp: Phospholipase A2 (phosphatidylethanolamine, n-C12:0) (periplasm) | H2O + Phosphatidylethanolamine (didodecanoyl, n-C12:0) → 1-Acyl-sn-glycero-3-phosphoethanolamine (n-C12:0) + Dodecanoate (n-C12:0) + H+ | periplasm | - | WP_053907125.1 | -
LPLIPAL1E120pp: Lysophospholipase L1 (2-acylglycerophosphoethanolamine, n-C12:0) (periplasm) | 1-Acyl-sn-glycero-3-phosphoethanolamine (n-C12:0) + H2O → Dodecanoate (n-C12:0) + Sn-Glycero-3-phosphoethanolamine + H+ | periplasm | - | WP_082120812.1 | -
GPDDA2pp: Glycerophosphodiester phosphodiesterase (Glycerophosphoethanolamine) | Sn-Glycero-3-phosphoethanolamine + H2O → Ethanolamine + Glycerol 3-phosphate + H+ | periplasm | 3.1.4.46 | WP_053907012.1 | -
PLIPA2E140pp: Phospholipase A2 (phosphatidylethanolamine, n-C14:0) (periplasm) | H2O + Phosphatidylethanolamine (ditetradecanoyl, n-C14:0) → 1-Acyl-sn-glycero-3-phosphoethanolamine (n-C14:0) + H+ + Tetradecanoate (n-C14:0) | periplasm | - | WP_053907125.1 | -
LPLIPAL1E140pp: Lysophospholipase L1 (2-acylglycerophosphoethanolamine, n-C14:0) (periplasm) | 1-Acyl-sn-glycero-3-phosphoethanolamine (n-C14:0) + H2O → Sn-Glycero-3-phosphoethanolamine + H+ + Tetradecanoate (n-C14:0) | periplasm | - | WP_082120812.1 | -
PLIPA2E141pp: Phospholipase A2 (phosphatidylethanolamine, n-C14:1) (periplasm) | H2O + Phosphatidylethanolamine (ditetradec-7-enoyl, n-C14:1) → 1-Acyl-sn-glycero-3-phosphoethanolamine (n-C14:1) + H+ + Tetradecenoate (n-C14:1) | periplasm | - | WP_053907125.1 | -
LPLIPAL1E141pp: Lysophospholipase L1 (2-acylglycerophosphoethanolamine, n-C14:1) (periplasm) | 1-Acyl-sn-glycero-3-phosphoethanolamine (n-C14:1) + H2O → Sn-Glycero-3-phosphoethanolamine + H+ + Tetradecenoate (n-C14:1) | periplasm | - | WP_082120812.1 | -
PLIPA2E160pp: Phospholipase A2 (phosphatidylethanolamine, n-C16:0) (periplasm) | H2O + Phosphatidylethanolamine (dihexadecanoyl, n-C16:0) → 1-Acyl-sn-glycero-3-phosphoethanolamine (n-C16:0) + H+ + Hexadecanoate (n-C16:0) | periplasm | - | WP_053907125.1 | -
LPLIPAL1E160pp: Lysophospholipase L1 (2-acylglycerophosphoethanolamine, n-C16:0) (periplasm) | 1-Acyl-sn-glycero-3-phosphoethanolamine (n-C16:0) + H2O → Sn-Glycero-3-phosphoethanolamine + H+ + Hexadecanoate (n-C16:0) | periplasm | - | WP_082120812.1 | -
PLIPA2E161pp: Phospholipase A2 (phosphatidylethanolamine, n-C16:1) (periplasm) | H2O + Phosphatidylethanolamine (dihexadec-9enoyl, n-C16:1) → 1-Acyl-sn-glycero-3-phosphoethanolamine (n-C16:1) + H+ + Hexadecenoate (n-C16:1) | periplasm | - | WP_053907125.1 | -
LPLIPAL1E161pp: Lysophospholipase L1 (2-acylglycerophosphoethanolamine, n-C16:1) (periplasm) | 1-Acyl-sn-glycero-3-phosphoethanolamine (n-C16:1) + H2O → Sn-Glycero-3-phosphoethanolamine + H+ + Hexadecenoate (n-C16:1) | periplasm | - | WP_082120812.1 | -
PLIPA2E180pp: Phospholipase A2 (phosphatidylethanolamine, n-C18:0) (periplasm) | H2O + Phosphatidylethanolamine (dioctadecanoyl, n-C18:0) → 1-Acyl-sn-glycero-3-phosphoethanolamine (n-C18:0) + H+ + Octadecanoate (n-C18:0) | periplasm | - | WP_053907125.1 | -
LPLIPAL1E180pp: Lysophospholipase L1 (2-acylglycerophosphoethanolamine, n-C18:0) (periplasm) | 1-Acyl-sn-glycero-3-phosphoethanolamine (n-C18:0) + H2O → Sn-Glycero-3-phosphoethanolamine + H+ + Octadecanoate (n-C18:0) | periplasm | - | WP_082120812.1 | -
PLIPA2E181pp: Phospholipase A2 (phosphatidylethanolamine, n-C18:1) (periplasm) | H2O + Phosphatidylethanolamine (dioctadec-11-enoyl, n-C18:1) → 1-Acyl-sn-glycero-3-phosphoethanolamine (n-C18:1) + H+ + Octadecenoate (n-C18:1) | periplasm | - | WP_053907125.1 | -
LPLIPAL1E181pp: Lysophospholipase L1 (2-acylglycerophosphoethanolamine, n-C18:1) (periplasm) | 1-Acyl-sn-glycero-3-phosphoethanolamine (n-C18:1) + H2O → Sn-Glycero-3-phosphoethanolamine + H+ + Octadecenoate (n-C18:1) | periplasm | - | WP_082120812.1 | -